A KEGG organism pathway
Organism: Methanofervidicoccus sp. A16 (Prokaryotes > Archaea > Methanobacteriota > Methanofervidicoccus)
The steps and any description are KEGG's general ones. This genome's genes are matched to them by orthology.

## Genes
  CFE53_05240: hypothetical protein [K07462; EC 3.1.-.-]
  CFE53_05340: single-stranded DNA exonuclease [K07462; EC 3.1.-.-]
  CFE53_05570: replication factor

The pathway described above: Homologous recombination - Methanofervidicoccus sp. A16
KEGG pathway metf03440
Class: Genetic Information Processing > Replication and repair
